AGORA2 Serratia odorifera DSM 4582: Ascorbate and aldarate metabolism
Organism: Serratia odorifera DSM 4582
6 reactions and 6 genes.

reaction | equation | compartment | EC | gene rule | PMID
AB14LACH: L-Arabinono-1,4-lactone lactonohydrolase | L-Arabinono-1,4-lactone + H2O <-> L-Arabinonate + H+ | cytosol | 3.1.1.15 | HMPREF0758_RS09680 or HMPREF0758_RS25260 | -
GALCTD: galactarate dehydratase | D-Galactarate -> 5-Dehydro-4-deoxy-D-glucarate + H2O | cytosol | 4.2.1.42 | HMPREF0758_RS02275 | -
GLCRAL: 5-dehydro-4-deoxyglucarate aldolase | 5-Dehydro-4-deoxy-D-glucarate -> 2-Hydroxy-3-oxopropanoate + Pyruvate | cytosol | 4.1.2.20 | HMPREF0758_RS02255 | -
2DH3DGLCA: 2-dehydro-3-deoxyglucarate aldolase (EC 4.1.2.20) | 2-Hydroxy-3-oxopropanoate + Pyruvate <-> 2-Dehydro-3-deoxy-D-glucarate | cytosol | 4.1.2.20 | HMPREF0758_RS02255 | -
GLCRD: glucarate dehydratase | D-glucarate(2-) -> 5-Dehydro-4-deoxy-D-glucarate + H2O | cytosol | 4.2.1.40 | HMPREF0758_RS02260 or HMPREF0758_RS08460 | -
GLCRHL: D-glucarate hydro-lyase | D-glucarate(2-) -> 2-Dehydro-3-deoxy-D-glucarate + H2O | cytosol | 4.2.1.40 | HMPREF0758_RS08460 or HMPREF0758_RS02260 | -